# Carbohydrate metabolism > starch metabolism > degradation > hydrolysis and phosphorolysis > plastidial glucanotransferase (DPE1)

Organism: Brachypodium distachyon
Source: MapMan bin assignment (PLAZA 5.0)

Genes assigned to this bin (1):
- LOC100839794 (4-alpha-glucanotransferase DPE1, chloroplastic/amyloplastic)

Identifier: 3.2.3.3.3
Parent bin: Carbohydrate metabolism > starch metabolism > degradation > hydrolysis and phosphorolysis
